Vesicle trafficking > post-Golgi trafficking > vesicle tethering > TRAPP-II complex-specific components
Magnolia biondii, MapMan bin assignment (PLAZA 5.0)

Identifier: 22.3.4.6
Parent bin: Vesicle trafficking > post-Golgi trafficking > vesicle tethering
Child terms with annotated genes: Vesicle trafficking > post-Golgi trafficking > vesicle tethering > TRAPP-II complex-specific components > component TRAPPC2L (1); Vesicle trafficking > post-Golgi trafficking > vesicle tethering > TRAPP-II complex-specific components > component TRAPPC13 (1); Vesicle trafficking > post-Golgi trafficking > vesicle tethering > TRAPP-II complex-specific components > plant-specific component TRIPP (2)

Vesicle trafficking > post-Golgi trafficking > vesicle tethering > TRAPP-II complex-specific components > component TRAPPC2L (1):
MBI12_g17551_MAGBIO

Vesicle trafficking > post-Golgi trafficking > vesicle tethering > TRAPP-II complex-specific components > component TRAPPC13 (1):
MBI17_g03748_MAGBIO

Vesicle trafficking > post-Golgi trafficking > vesicle tethering > TRAPP-II complex-specific components > plant-specific component TRIPP (2):
MBI11_g00106_MAGBIO, MBI17_g39912_MAGBIO
